Nitrogen metabolism in unclassified Collinsella (metagenomic species pangenome msp_1436)
Subsystem of Gut microbiome atlas model msp_1436, a genome-scale metabolic model of unclassified Collinsella (metagenomic species pangenome msp_1436). It holds 4 reactions.
The model file names no subsystems; reactions are grouped by the subsystem or pathway that their identifiers have in BiGG, VMH, KEGG or MetaCyc, so a group may be only a fragment of its pathway.

reaction | equation | compartment | EC | gene rule | PMID
ATP:carbamate phosphotransferase | ADP + Carbamoylphosphate -> ATP + H+ + Carbamate | cytosol | 2.7.2.2 | - | -
reduced ferredoxin:dinitrogen oxidoreductase (ATP-hydrolysing) | 16 H2O + 16 ATP + N2 + 8 Reducedferredoxin <-> 16 ADP + 16 Phosphate + 2 NH3 + 6 H+ + 8 Oxidizedferredoxin + H2 | cytosol | 1.18.6.1 | - | -
ammonium-hydroxide:NADP+ oxidoreductase | H2O + 3 NAD + NH4OH -> 3 NADH + 3 H+ + Nitrite | cytosol | 1.7.1.4 | - | -
ethylnitronate:oxygen 2-oxidoreductase (nitrite-forming) | O2 + FMNH2 + Ethylnitronate -> H2O + FMN + Acetaldehyde + Nitrite | cytosol | 1.13.12.16 | - | -